Type III secretion system in Salimicrobium jeotgali MJ3

Genome GCF_001685435.2 (Bacilli); 5 of 37 orthologous groups present.

- MltE, Lytic murein transglycosylase or regulatory protein (may contain LysM/invasin domain), includes type III secretion system proteins IagB/IpgF/YsaH (COG0741): AAV35_RS11540 (WP_008590584.1, 366 aa), AAV35_RS14630 (WP_040609571.1, 204 aa)
- SctL, Flagellar biosynthesis/Type III secretion system stator protein FliH/YscL/OrgB/HrpE, SctL family (COG1317): AAV35_RS07150 (WP_008587897.1, 242 aa)
- SctN, Flagellar biosynthesis/Type III secretion system ATPase FliI/YscN/InvC/EscN, SctN family (COG1157): AAV35_RS07145 (WP_008587894.1, 438 aa)
- SctQ, Flagellar biosynthesis/Type III secretion system protein FliN/YscQ/SpaO/HrcQ, SctQ family (COG1886): AAV35_RS07095 (WP_008587874.1, 388 aa)
- YlqH, Type III secretion system substrate exporter, FlhB-like (COG2257): AAV35_RS07220 (WP_008587926.1, 96 aa)
Not found in this genome: FlgN (COG3418), LcrH (COG6021), LcrQ (COG6030), SctA (COG6009), SctB (COG6010), SctD (COG6011), SctE (COG5613), SctF (COG6012), SctG (COG3126), SctI (COG6013), SctJ (COG4669), SctK (COG6014), SctO (COG6015), SctP (COG6016), SctR (COG4790), SctS (COG4794), SctT (COG4791), SctU (COG4792), SctV (COG4789), SctW (COG6017), SycN (COG6023), TyeA (COG6024), YopE (COG6025), YopH (COG5599), YopM (COG4886), YopP (COG6026), YopR (COG6028), YopT (COG6029), YscB (COG6020), YscE (COG6019), YscG (COG6018), YscX (COG6022)
